Glycerophospholipid metabolism in Infirmifilum lucidum

Class: Membrane lipid metabolism. Proteins placed by automatic annotation (unreviewed entries).

Member: sn-glycerol-1-phosphate dehydrogenase (EC 1.1.1.261). Genes: egsA (IG193_08465, A0A7L9FGD4)
  sn-glycerol 1-phosphate + NAD(+) = dihydroxyacetone phosphate + NADH + H(+) [RHEA:21412]
  sn-glycerol 1-phosphate + NADP(+) = dihydroxyacetone phosphate + NADPH + H(+) [RHEA:21416]
Member: phosphoglycerol geranylgeranyltransferase (EC 2.5.1.41). Genes: IG193_04075 (A0A7L9FIP7)
  sn-glycerol 1-phosphate + (2E,6E,10E)-geranylgeranyl diphosphate = sn-3-O-(geranylgeranyl)glycerol 1-phosphate + diphosphate [RHEA:23404]
Member: CDP-2,3-bis-(O-geranylgeranyl)-sn-glycerol synthase (EC 2.7.7.67). Genes: carS (IG193_05470, A0A7L9FH03)
  2,3-bis-O-(geranylgeranyl)-sn-glycerol 1-phosphate + CTP + H(+) = CDP-2,3-bis-O-(geranylgeranyl)-sn-glycerol + diphosphate [RHEA:25690]
